One subsystem of Gut microbiome atlas model msp_1541, a genome-scale metabolic model of unclassified Lachnospiraceae (metagenomic species pangenome msp_1541): 4 reactions.
The model file names no subsystems; reactions are grouped by the subsystem or pathway that their identifiers have in BiGG, VMH, KEGG or MetaCyc, so a group may be only a fragment of its pathway.

1. dTDP-4-amino-4,6-dideoxy-D-glucose:2-oxoglutarate aminotransferase, EC 2.6.1.33
   2-Oxoglutarate + dTDP-4-amino-4,6-dideoxy-D-glucose → L-Glutamate + dTDP-4-oxo-6-deoxy-D-glucose  (cytosol)

2. rxn03807, EC 4.2.1.-, 4.2.1.159
   dTDP-4-oxo-6-deoxy-D-glucose → H2O + dTDP-3,4-dioxo-2,6-dideoxy-D-glucose  (cytosol)

3. dTDP-4-oxo-2,6-dideoxy-D-glucose:NADP+ 3-oxidoreductase, EC 1.1.1.-
   NADPH + H+ + dTDP-3,4-dioxo-2,6-dideoxy-D-glucose ⇌ NADP + dTDP-4-oxo-2,6-dideoxy-D-glucose  (cytosol)

4. rxn04290, EC 4.2.1.-
   dTDP-4-oxo-6-deoxy-D-glucose → H2O + H+ + dTDP 1-ester with (6R)-5,6-dihydro-4-hydroxy-6-methyl-5-oxo-2H-pyran  (cytosol)

Subsystem: Polyketide sugar unit biosynthesis